Organism: Selaginella moellendorffii
Source: MapMan bin assignment (PLAZA 5.0)

Regulatory factor (1):
SMO356G0344

MapMan bin: Coenzyme metabolism > chlorophyll metabolism > chlorophyll homeostasis
Identifier: 7.13.3
Parent bin: Coenzyme metabolism > chlorophyll metabolism
Child terms with annotated genes: Coenzyme metabolism > chlorophyll metabolism > chlorophyll homeostasis > regulatory factor (BCM) (1)
